Organism: Ophiobolus disseminans. Proteins placed by automatic annotation (unreviewed entries).

Member: gluconokinase (EC 2.7.1.12). Genes: CC86DRAFT_445925 (A0A6A7A3G9), CC86DRAFT_8772 (A0A6A7AK78)
  D-gluconate + ATP = 6-phospho-D-gluconate + ADP + H(+) [RHEA:19433]

Pathway: D-gluconate degradation (carbohydrate acid metabolism) in Ophiobolus disseminans.
